A KEGG organism pathway
Organism: Talpa occidentalis (Iberian mole) (Eukaryotes > Animals > Mammals > Eulipotyphla)
Derived from the reference map by orthology, which does not show that the pathway is active here.

Interactions and regulation (reference wiring, genes placed by orthology):
Key: -> activation, -| inhibition, => induced expression, =| repressed expression, --- binding, -+- dissociation, ..> indirect effect, -/- lost interaction, ... state change.
IL2 group (IL2, IL4, IL7, IL9, IL15) -> the complex of IL2RA group (IL2RA, IL2RB, IL2RG, IL4R, IL7R, IL15RA, IL21R, CRLF2) + JAK1/JAK3
the complex of IL2RA group + JAK1/JAK3 -> STAT1 group (STAT1, STAT3, STAT5B, STAT6, 119230792 [STAT5A]) (phosphorylation)
STAT1 group ... STAT1 group
STAT1 group => CISH; SOCS1 group (SOCS1, SOCS3, SOCS4, SOCS5, SOCS7, SOCS6, 119247431 [SOCS2]); BCL2; BCL2L1; MCL1/119243747 [MCL1]; PIM1; MYC; CCND1 group (CCND1, CCND2, CCND3, 119246910 [CCND1]); CDKN1A; AOX1/119254820 [AOX]/119254822 [AOX]; GFAP
CISH -| STAT1 group; STAT5B/119230792 [STAT5A]; STAT1/STAT3/STAT6; STAT3; STAT3/STAT4; STAT3/STAT5B/119230792 [STAT5A]; STAT1/STAT2; STAT1/STAT3
STAT3 ... STAT3
STAT3 => CISH; SOCS1 group; BCL2; BCL2L1; MCL1/119243747 [MCL1]; PIM1; MYC; CCND1 group; CDKN1A; AOX1/119254820 [AOX]/119254822 [AOX]; GFAP
SOCS1 group -| JAK1/JAK3; JAK2; the complex of JAK1/JAK2 + TYK2; the complex of JAK1/JAK3 + TYK2; the complex of JAK2 + TYK2; the complex of JAK1 + TYK2; JAK1/JAK2
JAK1/JAK3 -> PTPN11; PIK3CD group (PIK3CD, PIK3CA, PIK3CB, PIK3R3, PIK3R2, PIK3R1) (phosphorylation)
PIK3CD group -> AKT1/AKT3/AKT2 (indirect effect)
AKT1/AKT3/AKT2 -> MTOR (indirect effect)
the complex of JAK1/JAK3 + TYK2 -> PTPN11; PIK3CD group (phosphorylation)
the complex of JAK1/JAK2 + TYK2 -> PTPN11; PIK3CD group (phosphorylation)
JAK2 -> PTPN11; PIK3CD group (phosphorylation)
the complex of JAK1 + TYK2 -> PTPN11; PIK3CD group (phosphorylation)
the complex of JAK2 + TYK2 -> PTPN11; PIK3CD group (phosphorylation)
JAK1/JAK2 -> PTPN11; PIK3CD group (phosphorylation)
STAT1/STAT3/STAT6 ... STAT1/STAT3/STAT6
STAT1/STAT3/STAT6 => CISH; SOCS1 group; BCL2; BCL2L1; MCL1/119243747 [MCL1]; PIM1; MYC; CCND1 group; CDKN1A; AOX1/119254820 [AOX]/119254822 [AOX]; GFAP
STAT5B/119230792 [STAT5A] ... STAT5B/119230792 [STAT5A]
STAT5B/119230792 [STAT5A] => CISH; SOCS1 group; BCL2; BCL2L1; MCL1/119243747 [MCL1]; PIM1; MYC; CCND1 group; CDKN1A; AOX1/119254820 [AOX]/119254822 [AOX]; GFAP
STAT1/STAT2 ... STAT1/STAT2
STAT1/STAT2 => CISH; SOCS1 group; BCL2; BCL2L1; MCL1/119243747 [MCL1]; PIM1; MYC; CCND1 group; CDKN1A; AOX1/119254820 [AOX]/119254822 [AOX]; GFAP
STAT3/STAT5B/119230792 [STAT5A] ... STAT3/STAT5B/119230792 [STAT5A]
STAT3/STAT5B/119230792 [STAT5A] => CISH; SOCS1 group; BCL2; BCL2L1; MCL1/119243747 [MCL1]; PIM1; MYC; CCND1 group; CDKN1A; AOX1/119254820 [AOX]/119254822 [AOX]; GFAP
STAT3/STAT4 ... STAT3/STAT4
STAT3/STAT4 => CISH; SOCS1 group; BCL2; BCL2L1; MCL1/119243747 [MCL1]; PIM1; MYC; CCND1 group; CDKN1A; AOX1/119254820 [AOX]/119254822 [AOX]; GFAP
STAT1/STAT3 ... STAT1/STAT3
STAT1/STAT3 => CISH; SOCS1 group; BCL2; BCL2L1; MCL1/119243747 [MCL1]; PIM1; MYC; CCND1 group; CDKN1A; AOX1/119254820 [AOX]/119254822 [AOX]; GFAP
STAT1/STAT3 ... STAT1/STAT3
STAT1/STAT3 => CISH; SOCS1 group; BCL2; BCL2L1; MCL1/119243747 [MCL1]; PIM1; MYC; CCND1 group; CDKN1A; AOX1/119254820 [AOX]/119254822 [AOX]; GFAP
PTPN2 -| JAK1/JAK3; JAK2; the complex of JAK1/JAK2 + TYK2; the complex of JAK1/JAK3 + TYK2; the complex of JAK2 + TYK2; the complex of JAK1 + TYK2; JAK1/JAK2 (dephosphorylation)
PTPN6 -| JAK1/JAK3; JAK2; the complex of JAK1/JAK2 + TYK2; the complex of JAK1/JAK3 + TYK2; the complex of JAK2 + TYK2; the complex of JAK1 + TYK2; JAK1/JAK2 (dephosphorylation)
STAM/STAM2 -> JAK1/JAK3; JAK2; the complex of JAK1/JAK2 + TYK2; the complex of JAK1/JAK3 + TYK2; the complex of JAK2 + TYK2; the complex of JAK1 + TYK2; JAK1/JAK2
IL5/CSF2 -> the complex of JAK2 + 119246374 [CSF2RA]
the complex of JAK2 + 119246374 [CSF2RA] -> STAT5B/119230792 [STAT5A] (phosphorylation)
IL6 group (IL6, IL11, IL13, IL27, IL31, OSM, LIF, CNTF, CTF1, CLCF1, 119240171 [CTF2]) -> the complex of JAK1/JAK2 + IL4R group (IL4R, IL6R, IL6ST, IL11RA, IL13RA1, IL13RA2, IL27RA, IL31RA, OSMR, LIFR, CNTFR) + TYK2
the complex of JAK1/JAK2 + IL4R group + TYK2 -> STAT1/STAT3/STAT6 (phosphorylation)
IL10 group (IL10, IL19, IL22, IL20, IL24, IL26) -> the complex of IL10RA group (IL10RA, IL10RB, IL20RA, IL20RB, IL22RA1, IL22RA2) + JAK1/JAK3 + TYK2
the complex of IL10RA group + JAK1/JAK3 + TYK2 -> STAT3 (phosphorylation)
PTPN2 -| STAT1 group; STAT5B/119230792 [STAT5A]; STAT1/STAT3/STAT6; STAT3; STAT3/STAT4; STAT3/STAT5B/119230792 [STAT5A]; STAT1/STAT2; STAT1/STAT3 (dephosphorylation)
PIAS1 group (PIAS1, PIAS2, PIAS3, PIAS4) -| STAT1 group; STAT5B/119230792 [STAT5A]; STAT1/STAT3/STAT6; STAT3; STAT3/STAT4; STAT3/STAT5B/119230792 [STAT5A]; STAT1/STAT2; STAT1/STAT3
IL12A/IL12B/IL23A -> the complex of JAK2 + IL12RB1/IL12RB2/IL23R + TYK2
the complex of JAK2 + IL12RB1/IL12RB2/IL23R + TYK2 -> STAT3/STAT4 (phosphorylation)
EPO group (EPO, PRL, THPO, CSF3, LEP, 119231053 [GH]) -> the complex of JAK2 + EPOR group (EPOR, GHR, PRLR, MPL, CSF3R, LEPR)
the complex of JAK2 + EPOR group -> STAT3/STAT5B/119230792 [STAT5A] (phosphorylation)
IFNB1 group (IFNB1, IFNE, IFNK, 119232539 [IFNA], 119232151 [IFNW], 119232152 [IFNW]) -> the complex of JAK1 + IFNAR1 group (IFNAR1, IFNAR2, IFNLR1, IL10RB) + TYK2
the complex of JAK1 + IFNAR1 group + TYK2 -> STAT1/STAT2 (phosphorylation)
CREBBP/EP300 -> STAT1 group; STAT5B/119230792 [STAT5A]; STAT1/STAT3/STAT6; STAT3; STAT3/STAT4; STAT3/STAT5B/119230792 [STAT5A]; STAT1/STAT2; STAT1/STAT3
FHL1 ubiquitinates STAT1 group, STAT5B/119230792 [STAT5A], STAT1/STAT3/STAT6, STAT3, STAT3/STAT4, STAT3/STAT5B/119230792 [STAT5A], STAT1/STAT2 and STAT1/STAT3
IFNG -> the complex of JAK1/JAK2 + IFNGR1/IFNGR2
the complex of JAK1/JAK2 + IFNGR1/IFNGR2 -> STAT1/STAT3 (phosphorylation)
EGF/PDGFA/PDGFB -> the complex of JAK1/JAK2 + EGFR/PDGFRA/PDGFRB
the complex of JAK1/JAK2 + EGFR/PDGFRA/PDGFRB -> STAT1/STAT3 (phosphorylation)
IRF9 --- STAT1/STAT2
the complex of GRB2 + PTPN11 -> SOS2/SOS1
SOS2/SOS1 -> HRAS
HRAS -> RAF1

Genes:
119254820: aldehyde oxidase 4-like [K00157; EC 1.2.3.1]
119254822: LOW QUALITY PROTEIN: aldehyde oxidase 2-like [K00157; EC 1.2.3.1]
AOX1 (119256085): aldehyde oxidase [K00157; EC 1.2.3.1]
PIK3CD (119236721): phosphatidylinositol 4,5-bisphosphate 3-kinase catalytic subunit delta isoform [K00922; EC 2.7.1.153]
PIK3CA (119257304): phosphatidylinositol 4,5-bisphosphate 3-kinase catalytic subunit alpha isoform [K00922; EC 2.7.1.153]
PIK3CB (119257726): phosphatidylinositol 4,5-bisphosphate 3-kinase catalytic subunit beta isoform isoform X1 [K00922; EC 2.7.1.153]
BCL2 (119243742): apoptosis regulator Bcl-2 [K02161]
MCL1 (119236308): induced myeloid leukemia cell differentiation protein Mcl-1 [K02539]
119243747: induced myeloid leukemia cell differentiation protein Mcl-1 homolog [K02539]
PIK3R3 (119237093): phosphatidylinositol 3-kinase regulatory subunit gamma isoform X1 [K02649]
PIK3R2 (119241117): phosphatidylinositol 3-kinase regulatory subunit beta [K02649]
PIK3R1 (119260810): phosphatidylinositol 3-kinase regulatory subunit alpha isoform X1 [K02649]
HRAS (119249824): GTPase HRas isoform X1 [K02833]
SOS2 (119239071): son of sevenless homolog 2 [K03099]
SOS1 (119259378): son of sevenless homolog 1 isoform X1 [K03099]
EGF (119243624): pro-epidermal growth factor isoform X1 [K04357]
PDGFA (119241452): platelet-derived growth factor subunit A isoform X1 [K04359]
EGFR (119231744): epidermal growth factor receptor isoform X1 [K04361; EC 2.7.10.1]
PDGFRA (119261223): platelet-derived growth factor receptor alpha [K04363; EC 2.7.10.1]
GRB2 (119232938): growth factor receptor-bound protein 2 [K04364]
RAF1 (119255730): RAF proto-oncogene serine/threonine-protein kinase isoform X1 [K04366; EC 2.7.11.1]
MYC (119238040): LOW QUALITY PROTEIN: myc proto-oncogene protein [K04377]
JAK2 (119232810): tyrosine-protein kinase JAK2 [K04447; EC 2.7.10.2]
AKT1 (119239481): RAC-alpha serine/threonine-protein kinase [K04456; EC 2.7.11.1]
AKT3 (119244519): RAC-gamma serine/threonine-protein kinase isoform X3 [K04456; EC 2.7.11.1]
AKT2 (119249321): RAC-beta serine/threonine-protein kinase [K04456; EC 2.7.11.1]
CREBBP (119241984): LOW QUALITY PROTEIN: CREB-binding protein [K04498; EC 2.3.1.48]
EP300 (119247225): histone acetyltransferase p300 [K04498; EC 2.3.1.48]
119246910: G1/S-specific cyclin-D1 [K04503]
CCND1 (119249876): G1/S-specific cyclin-D1 [K04503]
BCL2L1 (119234413): bcl-2-like protein 1 [K04570]
IFNG (119248294): interferon gamma [K04687]
STAT3 (119232887): signal transducer and activator of transcription 3 isoform X1 [K04692]
IRF9 (119238075): interferon regulatory factor 9 [K04693]
SOCS1 (119241931): LOW QUALITY PROTEIN: suppressor of cytokine signaling 1 [K04694]
119247431: uncharacterized protein LOC119247431 isoform X3 [K04695]
SOCS3 (119231801): suppressor of cytokine signaling 3 [K04696]
SOCS4 (119239113): suppressor of cytokine signaling 4 isoform X1 [K04697]
SOCS5 (119259335): suppressor of cytokine signaling 5 isoform X1 [K04698]
SOCS7 (119230648): suppressor of cytokine signaling 7 isoform X1 [K04699]
SOCS6 (119242976): suppressor of cytokine signaling 6 [K04699]
CISH (119260750): cytokine-inducible SH2-containing protein [K04701]
PIM1 (119252406): serine/threonine-protein kinase pim-1 [K04702; EC 2.7.11.1]
STAM (119244725): signal transducing adaptor molecule [K04705]
STAM2 (119255836): signal transducing adaptor molecule [K04705]
PIAS1 (119238784): E3 SUMO-protein ligase PIAS1 isoform X3 [K04706; EC 2.3.2.-]
IL6R (119236842): interleukin-6 receptor subunit alpha [K05055]
IL11RA (119230730): interleukin 11 receptor alpha [K05056]
OSMR (119260852): oncostatin-M-specific receptor subunit beta [K05057]
LIFR (119260833): leukemia inhibitory factor receptor [K05058]
CNTFR (119230750): ciliary neurotrophic factor receptor [K05059]
IL6ST (119261463): interleukin 6 signal transducer [K05060]
CSF3R (119236146): granulocyte colony-stimulating factor receptor [K05061]
LEPR (119237045): leptin receptor isoform X1 [K05062]
IL12RB1 (119242236): interleukin 12 receptor beta-1 [K05063]
IL12RB2 (119237082): interleukin 12 receptor beta-2 [K05064]
IL23R (119236185): interleukin 23 receptor [K05065]
119246374: granulocyte-macrophage colony-stimulating factor receptor alpha [K05066]
IL2RA (119244171): interleukin-2 receptor subunit alpha [K05068]
IL2RB (119247294): interleukin-2 receptor subunit beta isoform X2 [K05069]
IL2RG (119246676): cytokine receptor common subunit gamma [K05070]
IL4R (119241806): interleukin-4 receptor subunit alpha [K05071]
IL7R (119261071): interleukin-7 receptor subunit alpha isoform X1 [K05072]
IL15RA (119244169): interleukin 15 receptor alpha [K05074]
IL21R (119242350): interleukin 21 receptor [K05075]
IL13RA1 (119245536): interleukin 13 receptor alpha-1 [K05076]
IL13RA2 (119245953): interleukin 13 receptor alpha-2 [K05077]
CRLF2 (119245761): thymic stromal-derived lymphopoietin receptor [K05078]
EPOR (119240974): erythropoietin receptor isoform X1 [K05079]
GHR (119261160): growth hormone receptor isoform X2 [K05080]
PRLR (119261215): prolactin receptor [K05081]
MPL (119236743): thrombopoietin receptor [K05082]
PDGFRB (119243270): platelet-derived growth factor receptor beta isoform X1 [K05089; EC 2.7.10.1]
IFNAR1 (119257231): interferon alpha/beta receptor 1 [K05130]
IFNAR2 (119257233): interferon alpha/beta receptor 2 isoform X1 [K05131]
IFNGR1 (119252911): interferon gamma receptor 1 [K05132]
IFNGR2 (119257088): interferon gamma receptor 2 [K05133]
IL10RA (119240719): interleukin 10 receptor alpha [K05134]
IL10RB (119257232): interleukin 10 receptor beta [K05135]
IL20RA (119252909): interleukin 20 receptor alpha [K05136]
IL20RB (119258212): interleukin 20 receptor beta [K05137]
IL22RA1 (119237147): interleukin 22 receptor alpha 1 [K05138]
IL22RA2 (119251536): interleukin 22 receptor alpha 2 [K05139]
IFNLR1 (119235570): interferon lambda receptor 1 [K05140]
IL6 (119243289): interleukin-6 [K05405]
IL12A (119256979): interleukin-12 subunit alpha [K05406]
119232539: interferon alpha-6-like [K05414]
IFNB1 (119231101): interferon beta [K05415]
IL11 (119249757): interleukin 11 [K05417]
OSM (119245295): oncostatin-M [K05418]
LIF (119244835): leukemia inhibitory factor [K05419]
CNTF (119254332): ciliary neurotrophic factor [K05420]
CLCF1 (119249916): cardiotrophin-like cytokine factor 1 [K05421]
CTF1 (119242346): cardiotrophin 1 [K05422]
CSF3 (119231567): granulocyte colony-stimulating factor isoform X2 [K05423]
LEP (119252583): leptin [K05424]
IL12B (119235953): interleukin-12 subunit beta [K05425]
IL23A (119248486): interleukin 23 subunit alpha [K05426]
CSF2 (119242737): granulocyte-macrophage colony-stimulating factor [K05427]
IL5 (119243489): interleukin-5 [K05428]
IL2 (119233628): interleukin-2 [K05429]
IL4 (119243728): interleukin-4 [K05430]
IL7 (119240528): interleukin-7 isoform X2 [K05431]
IL9 (119242914): interleukin 9 [K05432]
IL15 (119234337): interleukin 15 [K05433]
IL13 (119242735): interleukin-13 isoform X1 [K05435]
EPO (119242332): erythropoietin [K05437]
119231053: somatotropin [K05438]
PRL (119253510): prolactin [K05439]
119232151: interferon omega-2-like [K05440]
119232152: interferon omega-2-like [K05440]
IFNK (119231357): interferon kappa [K05441]
IFNE (119232337): interferon epsilon [K05442]
IL10 (119233943): interleukin-10 [K05443]
IL19 (119233944): interleukin 19 [K05444]
IL22 (119248292): interleukin 22 [K05445]
IL26 (119248293): interleukin 26 [K05446]
GFAP (119232306): glial fibrillary acidic protein isoform X1 [K05640]
PTPN6 (119247764): tyrosine-protein phosphatase non-receptor type 6 isoform X1 [K05697; EC 3.1.3.48]
CDKN1A (119252397): cyclin-dependent kinase inhibitor 1 [K06625]
THPO (119257354): thrombopoietin [K06854]
MTOR (119235686): serine/threonine-protein kinase mTOR [K07203; EC 2.7.11.1]
PTPN11 (119244965): tyrosine-protein phosphatase non-receptor type 11 isoform X2 [K07293; EC 3.1.3.48]
CCND2 (119247816): G1/S-specific cyclin-D2 [K10151]
CCND3 (119252455): G1/S-specific cyclin-D3 isoform X1 [K10152]
JAK1 (119235485): tyrosine-protein kinase JAK1 [K11217; EC 2.7.10.2]
JAK3 (119241109): tyrosine-protein kinase JAK3 [K11218; EC 2.7.10.2]
TYK2 (119240943): non-receptor tyrosine-protein kinase TYK2 [K11219; EC 2.7.10.2]
STAT1 (119256041): signal transducer and activator of transcription 1-alpha/beta [K11220]
STAT2 (119248061): signal transducer and activator of transcription 2 [K11221]
STAT4 (119256042): signal transducer and activator of transcription 4 [K11222]
119230792: signal transducer and activator of transcription 5A [K11223]
STAT5B (119232882): signal transducer and activator of transcription 5B [K11224]
STAT6 (119248074): signal transducer and activator of transcription 6 [K11225]
FHL1 (119245864): four and a half LIM domains protein 1 [K14365]
PIAS2 (119243070): E3 SUMO-protein ligase PIAS2 isoform X1 [K16063; EC 2.3.2.-]
PIAS3 (119235780): E3 SUMO-protein ligase PIAS3 [K16064; EC 2.3.2.-]
PIAS4 (119240575): E3 SUMO-protein ligase PIAS4 isoform X1 [K16065; EC 2.3.2.27]
PDGFB (119247250): platelet-derived growth factor subunit B isoform X1 [K17386]
PTPN2 (119243216): tyrosine-protein phosphatase non-receptor type 2 isoform X1 [K18026; EC 3.1.3.48]
IL27RA (119241028): interleukin 27 receptor alpha [K19598]
IL27 (119242349): interleukin 27 subunit alpha [K22629]
IL31RA (119260439): interleukin 31 receptor subunit alpha [K22630]
IL31 (119244208): interleukin 31 [K22631]
IL20 (119234809): interleukin 20 [K22667]
IL24 (119234701): interleukin 24 [K22668]
119240171: cardiotrophin 2 [K24382]

The pathway described above: JAK-STAT signaling pathway - Talpa occidentalis (Iberian mole)
KEGG pathway tod04630
Class: Environmental Information Processing > Signal transduction

The Janus kinase/signal transducers and activators of transcription (JAK/STAT) pathway is one of a handful of pleiotropic cascades used to transduce a multitude of signals for development and homeostasis in animals, from humans to flies. In mammals, the JAK/STAT pathway is the principal signaling mechanism for a wide array of cytokines and growth factors. Following the binding of cytokines to their cognate receptor, STATs are activated by members of the JAK family of tyrosine kinases. Once activated, they dimerize and translocate to the nucleus and modulate the expression of target genes. In addition to the activation of STATs, JAKs mediate the recruitment of other molecules such as the MAP kinases, PI3 kinase etc. These molecules process downstream signals via the Ras-Raf-MAP kinase and PI3 kinase pathways which results in the activation of additional transcription factors.
